Organism: Collimonas arenae. Proteins placed by automatic annotation (unreviewed entries).

Sub-pathway: D-ribose 5-phosphate from D-ribulose 5-phosphate (non-oxidative stage)
Step 1 of 1: ribose-5-phosphate isomerase (EC 5.3.1.6). Genes: rpiA (LT85_3465, A0A0A1FCZ3), rpiA (CAter282_3168, A0A127QM17)
  aldehydo-D-ribose 5-phosphate = D-ribulose 5-phosphate [RHEA:14657]

Sub-pathway: D-glyceraldehyde 3-phosphate and beta-D-fructose 6-phosphate from D-ribose 5-phosphate and D-xylulose 5-phosphate (non-oxidative stage)
Step 2 of 3: transaldolase (EC 2.2.1.2). Genes: tal (LT85_1631, A0A0A1FAW9), tal (LT85_3328, A0A0A1FD84), tal (CAter282_1429, A0A127QGM4), tal (CAter282_3013, A0A127QL05)
  D-sedoheptulose 7-phosphate + D-glyceraldehyde 3-phosphate = D-erythrose 4-phosphate + beta-D-fructose 6-phosphate [RHEA:17053]

Sub-pathway: D-ribulose 5-phosphate from D-glucose 6-phosphate (oxidative stage)
Step 1 of 3: glucose-6-phosphate dehydrogenase (NADP(+)) (EC 1.1.1.49); glucose-6-phosphate dehydrogenase [NAD(P)(+)] (EC 1.1.1.363). Genes: zwf (LT85_3315, A0A0A1FCJ1), zwf (LT85_3323, A0A0A1FD78), zwf (CAter282_3008, A0A127QLM9)
  D-glucose 6-phosphate + NADP(+) = 6-phospho-D-glucono-1,5-lactone + NADPH + H(+) [RHEA:15841]

Not placed at a step:
Other members. Genes: LT85_3004 (A0A0A1FH02), gnd (CAter282_2708, A0A127QK45)

Pathway: pentose phosphate pathway (carbohydrate degradation) in Collimonas arenae.
